Glycogen biosynthesis in Thiohalorhabdus denitrificans

Class: Glycan biosynthesis. Proteins placed by automatic annotation (unreviewed entries).

Member: glucose-1-phosphate adenylyltransferase (EC 2.7.7.27). Genes: glgC (SAMN05661077_1346, A0A0P9CAQ5)
  alpha-D-glucose 1-phosphate + ATP + H(+) = ADP-alpha-D-glucose + diphosphate [RHEA:12120]
Member: starch synthase (EC 2.4.1.21). Genes: glgA (SAMN05661077_1344, A0A0P9C505)
  [(1->4)-alpha-D-glucosyl](n) + ADP-alpha-D-glucose = [(1->4)-alpha-D-glucosyl](n+1) + ADP + H(+) [RHEA:18189]
Other members. Genes: glgB (SAMN05661077_1345, A0A0P9ENJ9)
